# Protein export - Enterococcus mundtii
KEGG pathway emu03060
Organism: Enterococcus mundtii (Prokaryotes > Bacteria > Bacilli > Enterococcus)
Derived from the reference map by orthology, which does not show that the pathway is active here.
Class: Genetic Information Processing > Folding, sorting and degradation

The protein export is the active transport of proteins from the cytoplasm to the exterior of the cell, or to the periplasmic compartment in Gram-negative bacteria. The sec dependent pathway is the general protein export system that transports newly synthesized proteins into or across the cell membrane. The translocation channel is formed from a conserved trimeric membrane protein complex, called the Sec61/SecY complex. The twin-arginine translocation (Tat) pathway is another protein transport system that transports folded proteins in bacteria, archaea, and chloroplasts. Many Tat systems comprise three functionally different membrane proteins, TatA, TatB, and TatC, but TatA and TatE seem to have overlapping functions, with TatA having by far the more important role.

Genes:
* secY (EMQU_0105): preprotein translocase subunit SecY [K03076]
* secE (EMQU_2549): sec family Type I general secretory pathway preprotein translocase subunit SecE [K03073]
* EMQU_1997: preprotein translocase subunit SecG [K03075]
* EMQU_0223: preprotein translocase subunit YajC [K03210]
* EMQU_1911: inner membrane protein translocase component YidC [K03217]
* spoIIIJ (EMQU_2898): stage III sporulation protein J precursor [K03217]
* EMQU_1968: preprotein translocase subunit SecA [K03070; EC 7.4.2.8]
* EMQU_1874: signal recognition particle protein [K03106; EC 3.6.5.4]
* ftsY (EMQU_0137): signal recognition particle-docking protein FtsY [K03110]
* EMQU_1102: signal peptidase I [K03100; EC 3.4.21.89]
* sipA (EMQU_2359): sec family Type I general secretory pathway S26family signal peptidase [K03100; EC 3.4.21.89]
* lspA (EMQU_1333): signal peptidase II [K03101; EC 3.4.23.36]
* spsB (EMQU_0752): signal peptidase I [K13280; EC 3.4.21.89]
